Pathway: beta-Alanine metabolism - Paenibacillus yonginensis
KEGG pathway pyg00410
Organism: Paenibacillus yonginensis (Prokaryotes > Bacteria > Bacilli > Paenibacillus)
Genes are placed on KEGG's reference pathway by orthology. The organism may not use every step.
Class: Metabolism > Metabolism of other amino acids

## Pyrimidine degradation, uracil => beta-alanine, thymine => 3-aminoisobutanoate (module M00046, complete in this genome)
1. Uracil <=> 5,6-Dihydrouracil. 5,6-Dihydrouracil + NAD+ <=> Uracil + NADH + H+ (R00977, EC 1.3.1.1). Catalysed by dihydropyrimidine dehydrogenase (NAD+) subunit PreT: AWM70_15920; dihydropyrimidine dehydrogenase (NAD+) subunit PreA: AWM70_15915.
2. 5,6-Dihydrouracil <=> 3-Ureidopropionate. 5,6-Dihydrouracil + H2O <=> 3-Ureidopropionate (R02269, EC 3.5.2.2). Catalysed by dihydropyrimidinase: AWM70_15910.
3. 3-Ureidopropionate <=> beta-Alanine. 3-Ureidopropionate + H2O <=> beta-Alanine + CO2 + Ammonia (R00905, EC 3.5.1.6). Catalysed by beta-ureidopropionase / N-carbamoyl-L-amino-acid hydrolase: AWM70_17875.
4. New starting compound: Thymine => (R)-5,6-Dihydrothymine. (R)-5,6-Dihydrothymine + NAD+ <=> Thymine + NADH + H+ (R11026, EC 1.3.1.1). Catalysed by dihydropyrimidine dehydrogenase (NAD+) subunit PreT: AWM70_15920; dihydropyrimidine dehydrogenase (NAD+) subunit PreA: AWM70_15915.
5. (R)-5,6-Dihydrothymine => (R)-3-Ureidoisobutyrate. (R)-5,6-Dihydrothymine + H2O <=> (R)-3-Ureidoisobutyrate (R03055, EC 3.5.2.2). Catalysed by dihydropyrimidinase: AWM70_15910.
6. (R)-3-Ureidoisobutyrate => (R)-3-Amino-2-methylpropanoate. (R)-3-Ureidoisobutyrate + H2O <=> (R)-3-Amino-2-methylpropanoate + CO2 + Ammonia (R04666, EC 3.5.1.6). Catalysed by beta-ureidopropionase / N-carbamoyl-L-amino-acid hydrolase: AWM70_17875.

## Further reactions
beta-Alanine => Pantothenate. ATP + (R)-Pantoate + beta-Alanine <=> AMP + Diphosphate + Pantothenate (R02473, EC 6.3.2.1). Catalysed by pantoate--beta-alanine ligase: AWM70_09680.
L-Aspartate => beta-Alanine. L-Aspartate <=> beta-Alanine + CO2 (R00489, EC 4.1.1.11). Catalysed by aspartate 1-decarboxylase: AWM70_09675.
3-Aminopropanal => beta-Alanine. 3-Aminopropanal + NAD+ + H2O <=> beta-Alanine + NADH + H+ (R00904, EC 1.2.1.3). Catalysed by aldehyde dehydrogenase (NAD+): AWM70_02095.
4-Aminobutyraldehyde => 4-Aminobutanoate. 4-Aminobutyraldehyde + NAD+ + H2O <=> 4-Aminobutanoate + NADH + H+ (R02549, EC 1.2.1.3). Catalysed by aldehyde dehydrogenase (NAD+): AWM70_02095.

## Modules complete in this genome
Pyrimidine degradation, uracil => beta-alanine, thymine => 3-aminoisobutanoate (M00046)
